RNA biosynthesis > organelle machinery > RNA polymerase activities > plastid-encoded RNA polymerase (PEP) complex > essential co-factor components > component PAP1/TAC3
Eragrostis curvula, MapMan bin assignment (PLAZA 5.0)

Identifier: 15.6.1.2.2.1
Parent bin: RNA biosynthesis > organelle machinery > RNA polymerase activities > plastid-encoded RNA polymerase (PEP) complex > essential co-factor components

Genes assigned to this bin (1):
- EJB05_22078
